A KEGG organism pathway
Organism: Paracoccus alcaliphilus (Prokaryotes > Bacteria > Alphaproteobacteria > Paracoccus)
The steps and any description are KEGG's general ones. This genome's genes are matched to them by orthology.

Interactions and regulation (reference wiring, genes placed by orthology):
Key: -> activation, -| inhibition, => induced expression, =| repressed expression, --- binding, -+- dissociation, ..> indirect effect, -/- lost interaction, ... state change.
JHW40_16365 [ptsH] -> JHW40_16370 [manXa] (phosphorylation)
JHW40_16370 [manXa] is linked to D-Mannose 6-phosphate (relation type not given)
D-Mannose is linked to JHW40_16370 [manXa] (relation type not given)
Nitrogen is linked to JHW40_05850 [ptsN] (relation type not given)

Genes:
JHW40_16365: HPr family phosphocarrier protein [K02784]
JHW40_16370: PTS fructose transporter subunit IIA [K02793; EC 2.7.1.191]
JHW40_05850: PTS sugar transporter subunit IIA [K02806; EC 2.7.1.-]
ptsP (JHW40_07070): phosphoenolpyruvate--protein phosphotransferase [K08484; EC 2.7.3.9]

The pathway described above: Phosphotransferase system (PTS) - Paracoccus alcaliphilus
KEGG pathway palp02060
Class: Environmental Information Processing > Membrane transport
